One subsystem of EMBL GEMs Phocea massiliensis Marseille P2769, a genome-scale metabolic model of Phocea massiliensis Marseille P2769: 9 reactions and 6 genes.
The model file names no subsystems; reactions are grouped by the subsystem or pathway that their identifiers have in BiGG, VMH, KEGG or MetaCyc, so a group may be only a fragment of its pathway.

- H+ + Indolepyruvate <=> CO2 + Indole 3 acetaldehyde in the cytosol. Indole 3 pyruvate decarboxylase (EC 4.1.1.74), no gene assigned.
- 2-Oxoglutarate + L-Phenylalanine <=> L-Glutamate + Phenylpyruvate in the cytosol. Phenylalanine transaminase (EC 2.6.1.9), encoded by WP_071427408.1.
- 2-Oxoglutarate + L-Tyrosine <=> 3-(4-Hydroxyphenyl)pyruvate + L-Glutamate in the cytosol. Tyrosine transaminase (EC 2.6.1.1, 2.6.1.5, 2.6.1.57), no gene assigned.
- ATP + Shikimate => ADP + H+ + Shikimate 5-phosphate in the cytosol. Shikimate kinase (EC 2.7.1.71), encoded by WP_054331303.1.
- Phosphoenolpyruvate + Shikimate 5-phosphate <=> 5-O-(1-Carboxyvinyl)-3-phosphoshikimate + Phosphate in the cytosol. 3-phosphoshikimate 1-carboxyvinyltransferase (EC 2.5.1.19), encoded by WP_054330723.1.
- 5-O-(1-Carboxyvinyl)-3-phosphoshikimate => Chorismate + Phosphate in the cytosol. Chorismate synthase (EC 4.2.3.5), encoded by WP_071427329.1.
- Chorismate => Prephenate in the cytosol. Chorismate mutase (EC 5.4.99.5), encoded by WP_054330724.1 or WP_071427333.1.
- NAD+ + Prephenate => 3-(4-Hydroxyphenyl)pyruvate + CO2 + NADH in the cytosol. Prephenate dehydrogenase (EC 1.3.1.12), encoded by WP_054330724.1.
- H+ + Prephenate => CO2 + H2O + Phenylpyruvate in the cytosol. Prephenate dehydratase (EC 4.2.1.91), encoded by WP_054330724.1.

Genes: WP_054330724.1, WP_071427333.1, WP_071427329.1, WP_071427408.1, WP_054330723.1, WP_054331303.1

Subsystem: Tyrosine, Tryptophan, and Phenylalanine Metabolism